# Benzoate degradation - Aneurinibacillus sp. XH2
KEGG pathway anx00362
Organism: Aneurinibacillus sp. XH2 (Prokaryotes > Bacteria > Bacilli > Aneurinibacillus)
Projected from a reference pathway through KEGG orthologs, so not all of it need apply to this organism.
Class: Metabolism > Xenobiotics biodegradation and metabolism

Reactions
- 2-Hydroxy-2,4-pentadienoate => 4-Hydroxy-2-oxopentanoate. 2-Hydroxy-2,4-pentadienoate + H2O <=> 4-Hydroxy-2-oxopentanoate (R02601, EC 4.2.1.80). Catalysed by 2-keto-4-pentenoate hydratase: ACH33_11715.
- 4-Hydroxy-2-oxopentanoate => Acetaldehyde + Pyruvate. Acetaldehyde + Pyruvate <=> 4-Hydroxy-2-oxopentanoate (R00750, EC 4.1.3.39). Catalysed by 4-hydroxy 2-oxovalerate aldolase: ACH33_11590, ACH33_11705.
- Acetaldehyde <=> Acetyl-CoA. Acetaldehyde + CoA + NAD+ <=> Acetyl-CoA + NADH + H+ (R00228, EC 1.2.1.10). Catalysed by acetaldehyde dehydrogenase: ACH33_11710.
- 2-Hydroxymuconate semialdehyde => 2-Hydroxymuconate. 2-Hydroxymuconate semialdehyde + NAD+ + H2O <=> 2-Hydroxymuconate + NADH + H+ (R02762, EC 1.2.1.85). Catalysed by aminomuconate-semialdehyde/2-hydroxymuconate-6-semialdehyde dehydrogenase: ACH33_11720.
- gamma-Oxalocrotonate => 2-Hydroxy-2,4-pentadienoate. gamma-Oxalocrotonate <=> 2-Hydroxy-2,4-pentadienoate + CO2 (R02602, EC 4.1.1.77). Catalysed by 2-oxo-3-hexenedioate decarboxylase: ACH33_11700.
- 3-Oxoadipyl-CoA => Succinyl-CoA + Acetyl-CoA. Succinyl-CoA + Acetyl-CoA <=> CoA + 3-Oxoadipyl-CoA (R00829, EC 2.3.1.16). Catalysed by acetyl-CoA acyltransferase: ACH33_10900.
- Parapyruvate => Pyruvate. Parapyruvate <=> 2 Pyruvate (R00008, EC 4.1.3.17). Catalysed by 4-hydroxy-4-methyl-2-oxoglutarate aldolase: ACH33_09855.
- 3-Hydroxypimeloyl-CoA => 3-Oxopimeloyl-CoA. 3-Hydroxypimeloyl-CoA + NAD+ <=> 3-Oxopimeloyl-CoA + NADH + H+ (R05305, EC 1.1.1.35). Catalysed by 3-hydroxyacyl-CoA dehydrogenase: ACH33_10905.
- 3-Oxopimeloyl-CoA => Glutaryl-CoA. 3-Oxopimeloyl-CoA + CoA <=> Glutaryl-CoA + Acetyl-CoA (R05586, EC 2.3.1.16). Catalysed by acetyl-CoA acyltransferase: ACH33_10900.
- Crotonoyl-CoA => (S)-3-Hydroxybutanoyl-CoA. (S)-3-Hydroxybutanoyl-CoA <=> Crotonoyl-CoA + H2O (R03026, EC 4.2.1.17). Catalysed by enoyl-CoA hydratase: ACH33_08105; enoyl-CoA hydratase: ACH33_03770.
- (S)-3-Hydroxybutanoyl-CoA => Acetoacetyl-CoA. (S)-3-Hydroxybutanoyl-CoA + NADP+ <=> Acetoacetyl-CoA + NADPH + H+ (R01976, EC 1.1.1.157). Catalysed by 3-hydroxybutyryl-CoA dehydrogenase: ACH33_08115, ACH33_08120, ACH33_00110, ACH33_01285.
- Acetoacetyl-CoA => Acetyl-CoA. 2 Acetyl-CoA <=> CoA + Acetoacetyl-CoA (R00238, EC 2.3.1.16, 2.3.1.9). Catalysed by acetyl-CoA C-acetyltransferase: ACH33_08125, ACH33_01475, ACH33_01275, ACH33_09410; acetyl-CoA acyltransferase: ACH33_10900.
- Glutaryl-CoA => Glutaconyl-1-CoA. Glutaryl-CoA + Acceptor <=> Glutaconyl-1-CoA + Reduced acceptor (R05579, EC 1.3.99.32). Catalysed by glutaryl-CoA dehydrogenase (non-decarboxylating): ACH33_15645.
- 4-Carboxy-4-hydroxy-2-oxoadipate <=> Oxaloacetate + Pyruvate (R00350, EC 4.1.3.17). Catalysed by 4-hydroxy-4-methyl-2-oxoglutarate aldolase: ACH33_09855.
